Terpenoid backbone biosynthesis in unclassified Lachnospiraceae (metagenomic species pangenome msp_0863)
Subsystem of Gut microbiome atlas model msp_0863, a genome-scale metabolic model of unclassified Lachnospiraceae (metagenomic species pangenome msp_0863). It holds 17 reactions.
The model file names no subsystems; reactions are grouped by the subsystem or pathway that their identifiers have in BiGG, VMH, KEGG or MetaCyc, so a group may be only a fragment of its pathway.

- 2 NAD + CoA + Mevalonic acid ⇌ 2 NADH + 2 H+ + HMG-CoA in the cytosol. (R)-Mevalonate:NAD+ oxidoreductase (CoA-acetylating) (EC 1.1.1.88), no gene assigned.
- ATP + 5-phosphomevalonate ⇌ ADP + 5-diphosphomevalonate in the cytosol. ATP:(R)-5-phosphomevalonate phosphotransferase (EC 2.7.4.2), no gene assigned.
- ATP + 5-diphosphomevalonate → ADP + Phosphate + CO2 + Isopentenyldiphosphate in the cytosol. ATP:(R)-5-diphosphomevalonate carboxy-lyase (dehydrating) (EC 4.1.1.33), no gene assigned.
- Isopentenyldiphosphate ⇌ DMAPP in the cytosol. Isopentenyl-diphosphate delta3-delta2-isomerase (EC 5.3.3.2), no gene assigned.
- Isopentenyldiphosphate + DMAPP → PPi + Geranyldiphosphate in the cytosol. Dimethylallyl-diphosphate:isopentenyl-diphosphate (EC 2.5.1.1, 2.5.1.10, 2.5.1.29), no gene assigned.
- Isopentenyldiphosphate + Geranyldiphosphate → PPi + Farnesyldiphosphate in the cytosol. Geranyl-diphosphate:isopentenyl-diphosphate geranyltrans-transferase (EC 2.5.1.1, 2.5.1.10, 2.5.1.29), no gene assigned.
- Isopentenyldiphosphate + Farnesyldiphosphate → PPi + Geranylgeranyl diphosphate in the cytosol. trans,trans-Farnesyl-diphosphate:isopentenyl-diphosphate (EC 2.5.1.29), no gene assigned.
- 3 Isopentenyldiphosphate + Farnesyldiphosphate → 3 PPi + all-trans-Hexaprenyl diphosphate in the cytosol. Hexaprenyl-pyrophosphate-synthase (EC 2.5.1.83), no gene assigned.
- 7 Isopentenyldiphosphate + trans,trans,cis-Geranylgeranyl diphosphate → 7 PPi + Bactoprenyl diphosphate in the cytosol. di-trans,poly-cis-Decaprenyl-diphosphate:isopentenyl-diphosphate (EC 2.5.1.31), no gene assigned.
- CTP + 2-C-methyl-D-erythritol4-phosphate ⇌ PPi + 4--cytidine5-diphospho-2-C-methyl-D-erythritol in the cytosol. CTP: 2-C-Methyl-D-erythritol 4-phosphate cytidylyltransferase (EC 2.7.7.60), no gene assigned.
- ATP + 4--cytidine5-diphospho-2-C-methyl-D-erythritol ⇌ ADP + 2-phospho-4--cytidine5-diphospho-2-C-methyl-D-erythritol in the cytosol. ATP: 4-(Cytidine 5'-diphospho)-2-C-methyl-D-erythritol (EC 2.7.1.148), no gene assigned.
- CMP + 2-C-methyl-D-erythritol2-4-cyclodiphosphate → 2-phospho-4--cytidine5-diphospho-2-C-methyl-D-erythritol in the cytosol. 2-Phospho-4-(cytidine 5'-diphospho)-2-C-methyl-D-erythritol (EC 4.6.1.12), no gene assigned.
- NADP + 2-C-methyl-D-erythritol4-phosphate ⇌ NADPH + H+ + 1-deoxy-D-xylulose5-phosphate in the cytosol. 1-Deoxy-D-xylulose-5-phosphate isomeroreductase (EC 1.1.1.267), no gene assigned.
- S-Adenosyl-L-methionine + Protein C-terminal S-farnesyl-L-cysteine → S-Adenosyl-homocysteine + Protein C-terminal S-farnesyl-L-cysteine methyl ester in the cytosol. S-Adenosyl-L-methionine:protein-C-terminal-S-farnesyl-L-cysteine (EC 2.1.1.100), no gene assigned.
- 2-C-methyl-D-erythritol2-4-cyclodiphosphate + 2 Reducedferredoxin ⇌ H2O + 1-Hydroxy-2-methyl-2-butenyl 4-diphosphate + 2 Oxidizedferredoxin in the cytosol. (E)-4-hydroxy-3-methylbut-2-en-1-yl-diphosphate:oxidized ferredoxinoxidoreductase (hydrating) (EC 1.17.7.1), no gene assigned.
- NADPH + H+ + 1-Hydroxy-2-methyl-2-butenyl 4-diphosphate → H2O + NADP + Isopentenyldiphosphate in the cytosol. isopentenyl-diphosphate:NAD(P)+ oxidoreductase (EC 1.17.1.2), no gene assigned.
- NADH + H+ + 1-Hydroxy-2-methyl-2-butenyl 4-diphosphate → H2O + NAD + DMAPP in the cytosol. 1-hydroxy-2-methyl-2-(E)-butenyl 4-diphosphate reductase (dmpp) (EC 1.17.1.2), no gene assigned.